Target: PTHLH
Organism: Homo sapiens
Evidence: text mining, prediction, high-throughput screens or automatic expansion of pathway diagrams; not curated as such by hand
Identifier: P12272
Protein name: Parathyroid hormone-related protein

Text-mined or predicted regulation:
- PRKCB (Protein kinase C beta type) acts on PTHLH [NetworKIN; PMID 17570479]
- TP53 (Cellular tumor antigen p53) induces transcription of PTHLH [ExTRI, GEREDB, RegNetwork, TRED, DoRothEA confidence D; PMID 11132926, 8537338, 8752179]
- AR (Androgen receptor) induces transcription of PTHLH [ExTRI, GEREDB, HTRIdb, RegNetwork, TRED, DoRothEA confidence D; PMID 8462465, 20610535]
- GLI3 (Transcription activator GLI3) induces transcription of PTHLH [ExTRI, GEREDB; PMID 16284117, 17328886]
- NFIL3 (Nuclear factor interleukin-3-regulated protein) induces transcription of PTHLH [ExTRI; PMID 18829486, 21826652]
- RUNX2 (Runt-related transcription factor 2) induces transcription of PTHLH [GEREDB; PMID 12952183, 18829534]
- BCL3 (B-cell lymphoma 3 protein) induces transcription of PTHLH [ExTRI; PMID 17554373]
- CEBPB (CCAAT/enhancer-binding protein beta) induces transcription of PTHLH [ExTRI; PMID 17390372]
- EPAS1 (Endothelial PAS domain-containing protein 1) induces transcription of PTHLH [ExTRI; PMID 20890122]
- FOXN1 (Forkhead box protein N1) induces transcription of PTHLH [ExTRI; PMID 8537338]
- SOX6 (Transcription factor SOX-6) induces transcription of PTHLH [GEREDB; PMID 19759178]
- SP7 (Transcription factor Sp7) induces transcription of PTHLH [ExTRI; PMID 18829486]
- TFAP2A (Transcription factor AP-2-alpha) induces transcription of PTHLH [ExTRI; PMID 12654297]
- Transcription factors without a cited paper, each regulates transcription of PTHLH: BATF, BCL11A, EBF1, EP300, IRF4, MEF2A, MEF2C, PAX5, POU2F2, RAD21, SMC3, SPI1, STAT3, TBP, TCF12, YY1, ZNF143 [ENCODE-distal]; CTCF [ENCODE-distal, PAZAR, DoRothEA confidence D]; E2F4, EGR1, FOS, FOXA1, GATA2, GATA3, HNF4A, PRDM14, SOX2, STAT1, TFAP2C [PAZAR, DoRothEA confidence D]; KLF6, NFE2L1, PCGF2, ZZZ3 [ReMap, DoRothEA confidence D]; PPARG, RARA, RARB, RARG [RegNetwork, TRED, DoRothEA confidence D]; SUZ12 [ENCODE-proximal]
- Phosphorylation at Thr108 by PRKCB [KEA; PMID 17570479]